Organism: Triticum dicoccoides
Source: MapMan bin assignment (PLAZA 5.0)

Brassicaceae (46):
- LOC119270852 (3-isopropylmalate dehydrogenase 2, chloroplastic-like)
- LOC119273702 (benzoate--CoA ligase, peroxisomal-like)
- LOC119283854 (tyrosine N-monooxygenase-like)
- LOC119291859 (benzoate--CoA ligase, peroxisomal-like)
- LOC119297894 (benzoate--CoA ligase, peroxisomal-like)
- LOC119299571 (gamma-glutamyl peptidase 3-like)
- LOC119302961 (benzoate--CoA ligase, peroxisomal-like)
- LOC119303969 (benzoate--CoA ligase, peroxisomal-like)
- LOC119306125 (benzoate--CoA ligase, peroxisomal-like)
- LOC119306141 (butyrate--CoA ligase AAE11, peroxisomal-like)
- LOC119309615 (gamma-glutamyl peptidase 3-like)
- LOC119310656 (tyrosine N-monooxygenase-like)
- LOC119311641 (benzoate--CoA ligase, peroxisomal-like)
- LOC119314760 (3-isopropylmalate dehydratase large subunit, chloroplastic-like)
- LOC119315677 (tyrosine N-monooxygenase-like)
- LOC119316287 (gamma-glutamyl peptidase 5-like)
- LOC119317215 (bifunctional nitrilase/nitrile hydratase NIT4-like)
- LOC119317216 (bifunctional nitrilase/nitrile hydratase NIT4-like)
- LOC119317218 (bifunctional nitrilase/nitrile hydratase NIT4)
- LOC119322119 (3-isopropylmalate dehydratase large subunit, chloroplastic-like)
- LOC119323745 (tyrosine N-monooxygenase-like)
- LOC119325600 (gamma-glutamyl peptidase 5-like)
- LOC119326042 (tyrosine N-monooxygenase-like)
- LOC119333344 (tyrosine N-monooxygenase-like)
- LOC119334570 (tyrosine N-monooxygenase-like)
- LOC119339130 (tyrosine N-monooxygenase-like)
- LOC119352507 (benzoate--CoA ligase, peroxisomal-like)
- LOC119357226 (3-isopropylmalate dehydrogenase 2, chloroplastic-like)
- LOC119359139 (tyrosine N-monooxygenase-like)
- LOC119366516 (3-isopropylmalate dehydrogenase 2, chloroplastic-like)
- LOC119367488 (tyrosine N-monooxygenase-like)
- LOC119368981 (probable acyl-activating enzyme 12, peroxisomal)
- TRIDC1AG002110
- TRIDC1BG004300
- TRIDC1BG008880
- TRIDC2BG023590
- TRIDC3BG000830
- TRIDC3BG086330
- TRIDC4AG044000
- TRIDC4BG004790
- TRIDC5AG035510
- TRIDC5BG037360
- TRIDC6AG037630
- TRIDC6BG013580
- TRIDC6BG042650
- TRIDC6BG044510

MapMan bin: Clade-specific metabolism
Identifier: 30
Child terms with annotated genes: Clade-specific metabolism > Brassicaceae (46)
